Carbohydrate-active enzymes of one genome, by CAZy family (locus or protein name [GenBank protein]).
Glycoside Hydrolases (GH) in 33 proteins; GlycosylTransferases (GT) in 20 proteins; Carbohydrate Esterases (CE) in 2 proteins; Carbohydrate-Binding Modules (CBM) in 9 proteins

GH1 (4): FE321_06940 [QTJ33339.1]; FE321_01950 [QTJ32428.1]; FE321_06580 (LacG) [QTJ33292.1]; FE321_01910 [QTJ32420.1]
GH2 (1): FE321_02030 [QTJ32443.1]
GH3 (1): FE321_00745 (NagZ) [QTJ32207.1]
GH13 (5): FE321_00760 [QTJ32210.1]; FE321_00200 [QTJ32102.1]; FE321_04530 [QTJ32911.1]; FE321_09160 (TreC) [QTJ33712.1]; FE321_08860 [QTJ33661.1]
GH20 (1): FE321_01735 (fragment) [QTJ32386.1]
GH23 (1): FE321_05300 [QTJ33053.1]
GH29 (3): FE321_06920 [QTJ33775.1]; FE321_08340 [QTJ33591.1]; FE321_00750 [QTJ32208.1]
GH32 (1): FE321_05160 [QTJ33761.1]
GH33 (1): FE321_01995 [QTJ32436.1]
GH36 (2): FE321_08335 [QTJ33590.1]; FE321_08330 [QTJ33589.1]
GH38 (1): FE321_06935 [QTJ33338.1]
GH73 (2): FE321_06285 [QTJ33236.1]; FE321_05100 [QTJ33016.1]
GH73+CBM50 (1): FE321_07765 [QTJ33493.1]
GH92 (1): FE321_06930 [QTJ33337.1]
GH95 (1): FE321_06565 [QTJ33290.1]
GH125 (1): FE321_06945 [QTJ33340.1]
GH170 (1): FE321_01960 [QTJ32430.1]
GT2 (6): FE321_03545 [QTJ32729.1]; FE321_02670 [QTJ32558.1]; FE321_04620 [QTJ32929.1]; FE321_04670 [QTJ32939.1]; FE321_03540 [QTJ32728.1]; FE321_04660 [QTJ32937.1]
GT4 (4): FE321_07450 [QTJ33436.1]; FE321_07810 [QTJ33502.1]; FE321_08900 [QTJ33669.1]; FE321_08890 [QTJ33667.1]
GT5 (1): FE321_04540 (GlgA) [QTJ32913.1]
GT26 (1): FE321_07455 [QTJ33437.1]
GT28 (1): FE321_06095 (MurG) [QTJ33198.1]
GT35 (1): FE321_04535 [QTJ32912.1]
GT51 (3): FE321_03355 [QTJ32693.1]; FE321_04760 [QTJ32956.1]; FE321_05540 [QTJ33096.1]
GT119 (2): FE321_08755 [QTJ33642.1]; FE321_08760 [QTJ33643.1]
GT122 (1): FE321_04630 (fragment) [QTJ32931.1]
CE4 (1): FE321_07555 [QTJ33456.1]
CE9 (1): FE321_07435 (NagA) [QTJ33433.1]
CBM40+GH33 (1): FE321_08655 [QTJ33623.1]
CBM41+CBM48+GH13 (1): FE321_08835 [QTJ33802.1]
CBM48+GH13 (1): FE321_04555 (GlgB) [QTJ32916.1]
CBM50 (1): FE321_05950 [QTJ33769.1]
CBM50+CBM50 (1): FE321_03145 [QTJ32651.1]
CBM50+GH73+CBM50+CBM50+CBM50 (1): FE321_04900 [QTJ32982.1]
CBM51+GH98 (1): FE321_08360 [QTJ33594.1]

This is Dolosigranulum pigrum KPL3033.